Lipoprotein biosynthesis (signal peptide cleavage) in Chitinivibrio alkaliphilus ACht1

Class: Protein modification. Proteins placed by automatic annotation (unreviewed entries).

Other members. Genes: lspA (CALK_0730, U7D9L1)
